A KEGG organism pathway
Organism: Methylocystis echinoides (Prokaryotes > Bacteria > Alphaproteobacteria > Methylocystis)
Projected from a reference pathway through KEGG orthologs, so not all of it need apply to this organism.
Only part of this genome's gene assignments is listed here.

## Interactions and regulation (reference wiring, genes placed by orthology)
- Key: -> activation, -| inhibition, => induced expression, =| repressed expression, --- binding, -+- dissociation, ..> indirect effect, -/- lost interaction, ... state change.
- beta-Lactam antibiotics -| the complex of RVU70_07575 [acrB] + RVU70_07570 [acrA] + RVU70_17550 [tolC] group (RVU70_17550 [tolC], RVU70_17655 [tolC], RVU70_05070 [oprM], RVU70_06205 [oprM])

## Genes
- nagZ (RVU70_15700): beta-N-acetylhexosaminidase [K01207; EC 3.2.1.52]
- RVU70_07570: efflux RND transporter periplasmic adaptor subunit [K03585]
- RVU70_17550: TolC family outer membrane protein [K12340]
- RVU70_17655: TolC family outer membrane protein [K12340]
- RVU70_07575: efflux RND transporter permease subunit [K18138]
- RVU70_05070: efflux transporter outer membrane subunit [K18139]
- RVU70_06205: efflux transporter outer membrane subunit [K18139]

The pathway described above: beta-Lactam resistance - Methylocystis echinoides
KEGG pathway meci01501
Class: Human Diseases > Drug resistance: antimicrobial

The beta-lactam antibiotics are the most widely used group of antibiotics, which exert their effect by interfering with the structural crosslinking of peptidoglycans in bacterial cell walls. Over the past decades, a rapid increase in the number of beta-lactam-resistant clinical isolates is observed. Bacterial resistance to beta-lactam antibiotics can be achieved by any of the following strategies: producing inactivating enzymes called beta-lactamases, altering the beta-lactam targets of penicillin-binding proteins (PBPs), reducing transport of beta-lactams into the periplasmic space via changes in porins, and using the mechanisms for exclusion of beta-lactams by way of efflux pumps. Resistance may result from intrinsic properties of organisms, through gene mutations, and through plasmid- and transposon-specified genes.
